RNA degradation - Streptomyces phaeoluteigriseus
KEGG pathway sphw03018
Organism: Streptomyces phaeoluteigriseus (Prokaryotes > Bacteria > Actinomycetota > Streptomyces)
Projected from a reference pathway through KEGG orthologs, so not all of it need apply to this organism.
Class: Genetic Information Processing > Folding, sorting and degradation

Genes:
  NFX46_33955: Rne/Rng family ribonuclease [K08300; EC 3.1.26.12]
  eno (NFX46_36340): phosphopyruvate hydratase [K01689; EC 4.2.1.11]
  NFX46_08515: polyribonucleotide nucleotidyltransferase [K00962; EC 2.7.7.8]
  NFX46_16355: RecQ family zinc-binding domain-containing protein [K03654; EC 5.6.2.4]
  recQ (NFX46_03260): DNA helicase RecQ [K03654; EC 5.6.2.4]
  NFX46_08930: RecQ family ATP-dependent DNA helicase [K03654; EC 5.6.2.4]
  rho (NFX46_24425): transcription termination factor Rho [K03628]
  rho (NFX46_06655): transcription termination factor Rho [K03628]
  NFX46_08555: ribonuclease J [K12574; EC 3.1.-.-]
  NFX46_10760: ribonuclease J [K12574; EC 3.1.-.-]
  dnaK (NFX46_01145): molecular chaperone DnaK [K04043]
  groL (NFX46_37855): chaperonin GroEL [K04077; EC 5.6.1.7]
  groL (NFX46_04095): chaperonin GroEL [K04077; EC 5.6.1.7]
  NFX46_38495: RNA degradosome polyphosphate kinase [K00937; EC 2.7.4.1]
  ppk2 (NFX46_17265): polyphosphate kinase 2 [K22468; EC 2.7.4.34]
  ppk2 (NFX46_22990): polyphosphate kinase 2 [K22468; EC 2.7.4.34]
  NFX46_39850: CCA tRNA nucleotidyltransferase [K00970; EC 2.7.7.19]
